Pantothenate and CoA biosynthesis in Streptomyces hygroscopicus subsp. jinggangensis (strain 5008)
Subsystem of Path2Models BMID000000142356, a genome-scale metabolic model of Streptomyces hygroscopicus subsp. jinggangensis (strain 5008). It holds 20 reactions and 29 genes.
The model assigns no subsystems; reactions are grouped by the KEGG pathway of their KEGG reaction, so a group may be only a fragment of its pathway. Arrows are two-way because the pipeline did not curate directions.

1. 5,6-Dihydrouracil amidohydrolase (MNXR1580_i), EC 3.5.2.2
   H2O + 5,6-dihydrouracil ⇌ H(+) + N-carbamoyl-beta-alaninate  (intracellular)
   Genes: SHJG_7402

2. pyruvate:pyruvate acetaldehydetransferase (decarboxylating) (MNXR392_i), EC 2.2.1.6, 4.1.3.18
   H(+) + 2 pyruvate ⇌ CO(2) + 2-acetyllactate  (intracellular)
   Genes: SHJG_1739 or SHJG_4268 or SHJG_6609 or SHJG_6610 or SHJG_7526

3. 2,3-Dihydroxy-3-methylbutanoate:NADP+ oxidoreductase (isomerizing) (MNXR3145_i), EC 1.1.1.86
   H(+) + 2-acetyllactate + NADPH ⇌ NADP(+) + 2,3-dihydroxy-3-methylbutanoate  (intracellular)
   Genes: SHJG_6611

4. 2,3-Dihydroxy-3-methylbutanoate hydro-lyase (MNXR1535_i), EC 4.2.1.9
   2,3-dihydroxy-3-methylbutanoate ⇌ H2O + 3-methyl-2-oxobutanoate  (intracellular)
   Genes: SHJG_5583

5. L-Valine:2-oxoglutarate aminotransferase (MNXR32586_i), EC 2.6.1.42, 2.6.1.6
   3-methyl-2-oxobutanoate + L-glutamate ⇌ L-valine zwitterion + 2-oxoglutarate  (intracellular)
   Genes: SHJG_2967 or SHJG_6625 or SHJG_5008 or SHJG_6087 or SHJG_7282

6. 5,10-Methylenetetrahydrofolate:3-methyl-2-oxobutanoate hydroxymethyltransferase (MNXR3626_i), EC 2.1.2.11
   (6R)-5,10-methylenetetrahydrofolate + H2O + 3-methyl-2-oxobutanoate ⇌ (6S)-5,6,7,8-tetrahydrofolate + 2-dehydropantoate  (intracellular)
   Genes: SHJG_3745

7. (R)-Pantoate:NADP+ 2-oxidoreductase (MNXR1788_i), EC 1.1.1.169
   H(+) + NADPH + 2-dehydropantoate ⇌ NADP(+) + (R)-pantoate  (intracellular)
   Genes: SHJG_3846 or SHJG_7175 or SHJG_7517

8. (R)-Pantoate:beta-alanine ligase (AMP-forming) (MNXR4088_i), EC 6.3.2.1
   H(+) + diphosphate(3-) + AMP + (R)-pantothenate ⇌ beta-alanine zwitterion + ATP + (R)-pantoate  (intracellular)
   Genes: SHJG_5555

9. L-aspartate 1-carboxy-lyase (beta-alanine-forming) (MNXR855_i), EC 4.1.1.11, 4.1.1.15
   H(+) + L-aspartate(1-) ⇌ CO(2) + beta-alanine zwitterion  (intracellular)
   Genes: SHJG_5522 or SHJG_7832

10. Pantothenate amidohydrolase (MNXR6078_i), EC 3.5.1.22
   H2O + (R)-pantothenate ⇌ beta-alanine zwitterion + (R)-pantoate  (intracellular)
   Genes: SHJG_5555

11. N-[(R)-4'-Phosphopantothenoyl]-L-cysteine carboxy-lyase (MNXR4382_i), EC 4.1.1.36
   H(+) + N-[(R)-4-phosphonatopantothenoyl]-L-cysteinate ⇌ CO(2) + D-pantetheine 4'-phosphate  (intracellular)
   Genes: SHJG_2902

12. ATP:pantothenate 4'-phosphotransferase (MNXR5843_i), EC 2.7.1.33, 2.7.1.34
   H(+) + D-pantetheine 4'-phosphate + ADP ⇌ pantetheine + ATP  (intracellular)
   Genes: SHJG_5558 or SHJG_5837

13. ATP:pantetheine-4'-phosphate adenylyltransferase (MNXR4514_i), EC 2.7.7.3
   H(+) + ATP + D-pantetheine 4'-phosphate ⇌ diphosphate(3-) + 3'-dephospho-CoA(2-)  (intracellular)
   Genes: SHJG_1686 or SHJG_6685

14. ATP:dephospho-CoA 3'-phosphotransferase (MNXR1772_i), EC 2.7.1.24
   H(+) + CoA + ADP ⇌ ATP + 3'-dephospho-CoA(2-)  (intracellular)
   Genes: SHJG_3465

15. Dephospho-CoA nucleotidohydrolase (MNXR1773_i), EC 3.6.1.9
   H2O + 3'-dephospho-CoA(2-) ⇌ 2 H(+) + AMP + D-pantetheine 4'-phosphate  (intracellular)
   Genes: SHJG_1686 or SHJG_6685

16. (R)-4'-Phosphopantothenate:L-cysteine ligase (MNXR4401_i), EC 6.3.2.5
   H(+) + diphosphate(3-) + AMP + N-[(R)-4-phosphonatopantothenoyl]-L-cysteinate ⇌ ATP + (R)-4'-phosphopantothenate + L-cysteine zwitterion  (intracellular)
   Genes: SHJG_2902

17. (R)-4'-Phosphopantothenate:L-cysteine ligase (MNXR4400_i), EC 6.3.2.5
   (R)-4'-phosphopantothenate + L-cysteine zwitterion + CTP(3-) ⇌ H(+) + diphosphate(3-) + CMP + N-[(R)-4-phosphonatopantothenoyl]-L-cysteinate  (intracellular)
   Genes: SHJG_2902

18. ATP:pantothenate 4'-phosphotransferase (MNXR15661_i), EC 2.7.1.33
   H(+) + N-[(R)-4-phosphonatopantothenoyl]-L-cysteinate + ADP ⇌ ATP + N-[(R)-pantothenoyl]-L-cysteinate  (intracellular)
   Genes: SHJG_5558 or SHJG_5837

19. ATP:pantothenate 4'-phosphotransferase (MNXR4362_i), EC 2.7.1.33
   H(+) + (R)-4'-phosphopantothenate + ADP ⇌ ATP + (R)-pantothenate  (intracellular)
   Genes: SHJG_5558 or SHJG_5837

20. CoA:apo-[acyl-carrier-protein] pantetheinephosphotransferase (MNXR35618_i), EC 2.7.8.-, 2.7.8.7
   CoA + apo-[acyl-carrier protein] ⇌ adenosine 3',5'-bisphosphate + holo-[acyl-carrier protein]  (intracellular)
   Genes: SHJG_5840 or SHJG_3989 or SHJG_5924

Genes: SHJG_7402, SHJG_2967, SHJG_6625, SHJG_5008, SHJG_6087, SHJG_7282, SHJG_5583, SHJG_1739, SHJG_4268, SHJG_6609, SHJG_6610, SHJG_7526, SHJG_5555, SHJG_5522, SHJG_7832, SHJG_3465, SHJG_5840, SHJG_3989, SHJG_5924, SHJG_5558, SHJG_5837, SHJG_2902, SHJG_3846, SHJG_7175, SHJG_7517, SHJG_3745, SHJG_6611, SHJG_1686, SHJG_6685